Glycerolipid metabolism in Crocuta crocuta

Class: Lipid metabolism. Proteins placed by automatic annotation (unreviewed entries).

Member: diacylglycerol kinase (ATP) (EC 2.7.1.107). Genes: Dgkh (FOF47_R18147, A0A6G1AWP7), Dgkd (FOF47_R01617, A0A6G1BFA1)
  a 1,2-diacyl-sn-glycerol + ATP = a 1,2-diacyl-sn-glycero-3-phosphate + ADP + H(+) [RHEA:10272]
  1,2-di-(9Z-octadecenoyl)-sn-glycerol + ATP = 1,2-di-(9Z-octadecenoyl)-sn-glycero-3-phosphate + ADP + H(+) [RHEA:40327]
Member: diacylglycerol kinase (ATP) (EC 2.7.1.107). Genes: Dgkg (FOF47_R16490, A0A6G1B8J4)
  a 1,2-diacyl-sn-glycerol + ATP = a 1,2-diacyl-sn-glycero-3-phosphate + ADP + H(+) [RHEA:10272]
  1,2-di-(9Z-octadecenoyl)-sn-glycerol + ATP = 1,2-di-(9Z-octadecenoyl)-sn-glycero-3-phosphate + ADP + H(+) [RHEA:40327]
  1-octadecanoyl-2-(5Z,8Z,11Z,14Z-eicosatetraenoyl)-sn-glycerol + ATP = 1-octadecanoyl-2-(5Z,8Z,11Z,14Z-eicosatetraenoyl)-sn-glycero-3-phosphate + ADP + H(+) [RHEA:40323]
  1,2-didecanoyl-sn-glycerol + ATP = 1,2-didecanoyl-sn-glycero-3-phosphate + ADP + H(+) [RHEA:43428]
Member: diacylglycerol kinase (ATP) (EC 2.7.1.107); alkylglycerol kinase (EC 2.7.1.93). Genes: Dgkz (FOF47_R19901, A0A6G1AUL8)
  a 1,2-diacyl-sn-glycerol + ATP = a 1,2-diacyl-sn-glycero-3-phosphate + ADP + H(+) [RHEA:10272]
  1,2-di-(9Z-octadecenoyl)-sn-glycerol + ATP = 1,2-di-(9Z-octadecenoyl)-sn-glycero-3-phosphate + ADP + H(+) [RHEA:40327]
  1-octadecanoyl-2-(5Z,8Z,11Z,14Z-eicosatetraenoyl)-sn-glycerol + ATP = 1-octadecanoyl-2-(5Z,8Z,11Z,14Z-eicosatetraenoyl)-sn-glycero-3-phosphate + ADP + H(+) [RHEA:40323]
  1,2-didecanoyl-sn-glycerol + ATP = 1,2-didecanoyl-sn-glycero-3-phosphate + ADP + H(+) [RHEA:43428]
  a 1-O-alkyl-sn-glycerol + ATP = a 1-O-alkyl-sn-glycero-3-phosphate + ADP + H(+) [RHEA:16937]
  1-O-alkyl-2-acyl-sn-glycerol + ATP = 1-O-alkyl-2-acyl-sn-glycero-3-phosphate + ADP + H(+) [RHEA:44072]
  1-O-hexadecyl-2-acetyl-sn-glycerol + ATP = 1-O-hexadecyl-2-acetyl-sn-glycero-3-phosphate + ADP + H(+) [RHEA:41676]
  1-O-hexadecyl-sn-glycerol + ATP = 1-O-hexadecyl-sn-glycero-3-phosphate + ADP + H(+) [RHEA:41672]
  1-O-hexadecyl-2-(5Z,8Z,11Z,14Z-eicosatetraenoyl)-sn-glycerol + ATP = 1-O-hexadecyl-2-(5Z,8Z,11Z,14Z-eicosatetraenoyl)-sn-glycero-3-phosphate + ADP + H(+) [RHEA:40403]
  1-hexadecanoyl-2-(9Z-octadecenoyl)-sn-glycerol + ATP = 1-hexadecanoyl-2-(9Z-octadecenoyl)-sn-glycero-3-phosphate + ADP + H(+) [RHEA:43416]
  1-O-hexadecyl-2-(9Z-octadecenoyl)-sn-glycerol + ATP = 1-O-hexadecyl-2-(9Z-octadecenoyl)-sn-glycero-3-phosphate + ADP + H(+) [RHEA:40407]
  1-hexadecanoyl-2-(5Z,8Z,11Z,14Z-eicosatetraenoyl)-sn-glycerol + ATP = 1-hexadecanoyl-2-(5Z,8Z,11Z,14Z-eicosatetraenoyl)-sn-glycero-3-phosphate + ADP + H(+) [RHEA:40335]
  1-eicosanoyl-2-(5Z,8Z,11Z,14Z)-eicosatetraenoyl-sn-glycerol + ATP = 1-eicosanoyl-2-(5Z,8Z,11Z,14Z)-eicosatetraenoyl-sn-glycero-3-phosphate + ADP + H(+) [RHEA:40331]
  1,2-di-(5Z,8Z,11Z,14Z)-eicosatetraenoyl-sn-glycerol + ATP = 1,2-di-(5Z,8Z,11Z,14Z)-eicosatetraenoyl-sn-glycero-3-phosphate + ADP + H(+) [RHEA:40351]
  1-(9Z-octadecenoyl)-2-hexadecanoyl-sn-glycerol + ATP = 1-(9Z)-octadecenoyl-2-hexadecanoyl-sn-glycero-3-phosphate + ADP + H(+) [RHEA:43420]
  1-octadecanoyl-2-(4Z,7Z,10Z,13Z,16Z,19Z-docosahexaenoyl)-sn-glycerol + ATP = 1-octadecanoyl-2-(4Z,7Z,10Z,13Z,16Z,19Z-docosahexaenoyl)-sn-glycero-3-phosphate + ADP + H(+) [RHEA:40359]
  1,2-ditetradecanoyl-sn-glycerol + ATP = 1,2-ditetradecanoyl-sn-glycero-3-phosphate + ADP + H(+) [RHEA:43444]
  1-octadecanoyl-2-(9Z-octadecenoyl)-sn-glycerol + ATP = 1-octadecanoyl-2-(9Z-octadecenoyl)-sn-glycero-3-phosphate + ADP + H(+) [RHEA:43424]
Member: diacylglycerol kinase (ATP) (EC 2.7.1.107); acylglycerol kinase (EC 2.7.1.94); ceramide kinase (EC 2.7.1.138). Genes: Agk (FOF47_R19532, A0A6G1ABX4)
  a 1,2-diacyl-sn-glycerol + ATP = a 1,2-diacyl-sn-glycero-3-phosphate + ADP + H(+) [RHEA:10272]
  1,2-di-(9Z-octadecenoyl)-sn-glycerol + ATP = 1,2-di-(9Z-octadecenoyl)-sn-glycero-3-phosphate + ADP + H(+) [RHEA:40327]
  1-hexadecanoyl-sn-glycerol + ATP = 1-hexadecanoyl-sn-glycero-3-phosphate + ADP + H(+) [RHEA:43308]
  N-(hexanoyl)sphing-4-enine + ATP = N-hexanoylsphing-4-enine 1-phosphate + ADP + H(+) [RHEA:43312]
  2-(5Z,8Z,11Z,14Z-eicosatetraenoyl)-glycerol + ATP = 2-(5Z,8Z,11Z,14Z-eicosatetraenoyl)-sn-glycero-3-phosphate + ADP + H(+) [RHEA:43316]
  a 2-acylglycerol + ATP = a 2-acyl-sn-glycerol 3-phosphate + ADP + H(+) [RHEA:39847]
  a monoacylglycerol + ATP = a monoacyl-sn-glycero-3-phosphate + ADP + H(+) [RHEA:19293]
  1-(9Z-octadecenoyl)-sn-glycerol + ATP = 1-(9Z-octadecenoyl)-sn-glycero-3-phosphate + ADP + H(+) [RHEA:41079]
  an N-acylsphing-4-enine + ATP = an N-acylsphing-4-enine 1-phosphate + ADP + H(+) [RHEA:17929]
  a 1-acyl-sn-glycerol + ATP = a 1-acyl-sn-glycero-3-phosphate + ADP + H(+) [RHEA:33747]
  1-(5Z,8Z,11Z,14Z-eicosatetraenoyl)-sn-glycerol + ATP = 1-(5Z,8Z,11Z,14Z-eicosatetraenoyl)-sn-glycero-3-phosphate + ADP + H(+) [RHEA:43328]
Member: retinol O-fatty-acyltransferase (EC 2.3.1.76); diacylglycerol O-acyltransferase (EC 2.3.1.20). Genes: Dgat1 (FOF47_R10004, A0A6G1B5J8)
  2-(9Z-octadecenoyl)-glycerol + hexadecanoyl-CoA = 1-hexadecanoyl-2-(9Z-octadecenoyl)-sn-glycerol + CoA [RHEA:38071]
  2,3-di-(9Z)-octadecenoyl-sn-glycerol + (9Z)-octadecenoyl-CoA = 1,2,3-tri-(9Z-octadecenoyl)-glycerol + CoA [RHEA:38439]
  1,3-di-(9Z-octadecenoyl)-glycerol + (9Z)-octadecenoyl-CoA = 1,2,3-tri-(9Z-octadecenoyl)-glycerol + CoA [RHEA:38435]
  1-octadecanoyl-2-(5Z,8Z,11Z,14Z-eicosatetraenoyl)-sn-glycerol + (9Z)-octadecenoyl-CoA = 1-octadecanoyl-2-(5Z,8Z,11Z,14Z)-eicosatetraenoyl-3-(9Z)-octadecenoyl-sn-glycerol + CoA [RHEA:38307]
  all-trans-retinol + hexadecanoyl-CoA = all-trans-retinyl hexadecanoate + CoA [RHEA:38175]
  1-O-(9Z-octadecenyl)-glycerol + (9Z)-octadecenoyl-CoA = 1-O-(9Z-octadecyl)-3-(9Z-octadecenoyl)-glycerol + CoA [RHEA:55340]
  1,2-di-(9Z-octadecenoyl)-sn-glycerol + hexadecanoyl-CoA = 1,2-di-(9Z)-octadecenoyl-3-hexadecanoyl-sn-glycerol + CoA [RHEA:38163]
  1,2-di-(9Z-octadecenoyl)-sn-glycerol + (9Z)-octadecenoyl-CoA = 1,2,3-tri-(9Z-octadecenoyl)-glycerol + CoA [RHEA:38219]
  1,2-di-(9Z-octadecenoyl)-glycerol + (9Z)-octadecenoate + H(+) = 1,2,3-tri-(9Z-octadecenoyl)-glycerol + H2O [RHEA:38379]
  1-O-(9Z-octadecyl)-3-(9Z-octadecenoyl)-glycerol + (9Z)-octadecenoyl-CoA = 1-O-(9Z-octadecenyl)-2,3-di-(9Z-octadecenoyl)glycerol + CoA [RHEA:55344]
  all-trans-retinol + an acyl-CoA = an all-trans-retinyl ester + CoA [RHEA:11488]
  hexadecane-1,2-diol + hexadecanoyl-CoA = 2-hydroxyhexadecyl hexadecanoate + CoA [RHEA:38171]
  2-(9Z-octadecenoyl)-glycerol + (9Z)-octadecenoyl-CoA = 1,2-di-(9Z-octadecenoyl)-sn-glycerol + CoA [RHEA:37911]
  1-(9Z-octadecenoyl)-glycerol + (9Z)-octadecenoyl-CoA = 1,2-di-(9Z-octadecenoyl)-glycerol + CoA [RHEA:37915]
  an acyl-CoA + a 1,2-diacyl-sn-glycerol = a triacyl-sn-glycerol + CoA [RHEA:10868]
  13-cis-retinol + hexadecanoyl-CoA = 13-cis-retinyl hexadecanoate + CoA [RHEA:55296]
  hexadecan-1-ol + hexadecanoyl-CoA = hexadecyl hexadecanoate + CoA [RHEA:38167]
  hexadecane-1,2-diol + 2 hexadecanoyl-CoA = 1,2-O,O-dihexadecanoyl-1,2-hexadecanediol + 2 CoA [RHEA:38211]
Member: diacylglycerol kinase (ATP) (EC 2.7.1.107). Genes: Dgkk (FOF47_R12088, A0A6G1BBY5)
  1,2-di-(9Z-octadecenoyl)-sn-glycerol + ATP = 1,2-di-(9Z-octadecenoyl)-sn-glycero-3-phosphate + ADP + H(+) [RHEA:40327]
  a 1,2-diacyl-sn-glycerol + ATP = a 1,2-diacyl-sn-glycero-3-phosphate + ADP + H(+) [RHEA:10272]
Member: diacylglycerol kinase (ATP) (EC 2.7.1.107). Genes: Dgki (FOF47_R17659, A0A6G1AD06)
  1,2-di-(9Z-octadecenoyl)-sn-glycerol + ATP = 1,2-di-(9Z-octadecenoyl)-sn-glycero-3-phosphate + ADP + H(+) [RHEA:40327]
  a 1,2-diacyl-sn-glycerol + ATP = a 1,2-diacyl-sn-glycero-3-phosphate + ADP + H(+) [RHEA:10272]
  1-octadecanoyl-2-(5Z,8Z,11Z,14Z-eicosatetraenoyl)-sn-glycerol + ATP = 1-octadecanoyl-2-(5Z,8Z,11Z,14Z-eicosatetraenoyl)-sn-glycero-3-phosphate + ADP + H(+) [RHEA:40323]
  1-octadecanoyl-2-(9Z,12Z)-octadecadienoyl-sn-glycerol + ATP = 1-octadecanoyl-2-(9Z,12Z-octadecadienoyl)-sn-glycero-3-phosphate + ADP + H(+) [RHEA:40339]
Member: diacylglycerol kinase (ATP) (EC 2.7.1.107); alkylglycerol kinase (EC 2.7.1.93). Genes: Dgka (FOF47_R11628, A0A6G1B6Q3)
  1,2-di-(9Z-octadecenoyl)-sn-glycerol + ATP = 1,2-di-(9Z-octadecenoyl)-sn-glycero-3-phosphate + ADP + H(+) [RHEA:40327]
  a 1,2-diacyl-sn-glycerol + ATP = a 1,2-diacyl-sn-glycero-3-phosphate + ADP + H(+) [RHEA:10272]
  1-octadecanoyl-2-(5Z,8Z,11Z,14Z-eicosatetraenoyl)-sn-glycerol + ATP = 1-octadecanoyl-2-(5Z,8Z,11Z,14Z-eicosatetraenoyl)-sn-glycero-3-phosphate + ADP + H(+) [RHEA:40323]
  1,2-didecanoyl-sn-glycerol + ATP = 1,2-didecanoyl-sn-glycero-3-phosphate + ADP + H(+) [RHEA:43428]
  a 1-O-alkyl-sn-glycerol + ATP = a 1-O-alkyl-sn-glycero-3-phosphate + ADP + H(+) [RHEA:16937]
  1-O-alkyl-2-acyl-sn-glycerol + ATP = 1-O-alkyl-2-acyl-sn-glycero-3-phosphate + ADP + H(+) [RHEA:44072]
  1-O-hexadecyl-2-acetyl-sn-glycerol + ATP = 1-O-hexadecyl-2-acetyl-sn-glycero-3-phosphate + ADP + H(+) [RHEA:41676]
  1-O-hexadecyl-sn-glycerol + ATP = 1-O-hexadecyl-sn-glycero-3-phosphate + ADP + H(+) [RHEA:41672]
  1-O-hexadecyl-2-(5Z,8Z,11Z,14Z-eicosatetraenoyl)-sn-glycerol + ATP = 1-O-hexadecyl-2-(5Z,8Z,11Z,14Z-eicosatetraenoyl)-sn-glycero-3-phosphate + ADP + H(+) [RHEA:40403]
  1-hexadecanoyl-2-(9Z-octadecenoyl)-sn-glycerol + ATP = 1-hexadecanoyl-2-(9Z-octadecenoyl)-sn-glycero-3-phosphate + ADP + H(+) [RHEA:43416]
  1-O-hexadecyl-2-(9Z-octadecenoyl)-sn-glycerol + ATP = 1-O-hexadecyl-2-(9Z-octadecenoyl)-sn-glycero-3-phosphate + ADP + H(+) [RHEA:40407]
  1,2-dihexadecanoyl-sn-glycerol + ATP = 1,2-dihexadecanoyl-sn-glycero-3-phosphate + ADP + H(+) [RHEA:63324]
  2-(9Z-octadecenoyl)-glycerol + ATP = 2-(9Z-octadecenoyl)-sn-glycero-3-phosphate + ADP + H(+) [RHEA:63328]
Member: diacylglycerol kinase (ATP) (EC 2.7.1.107). Genes: Dgke (FOF47_R16919, A0A6G1AZ84)
  1,2-di-(9Z-octadecenoyl)-sn-glycerol + ATP = 1,2-di-(9Z-octadecenoyl)-sn-glycero-3-phosphate + ADP + H(+) [RHEA:40327]
  a 1,2-diacyl-sn-glycerol + ATP = a 1,2-diacyl-sn-glycero-3-phosphate + ADP + H(+) [RHEA:10272]
  1-octadecanoyl-2-(9Z,12Z)-octadecadienoyl-sn-glycerol + ATP = 1-octadecanoyl-2-(9Z,12Z-octadecadienoyl)-sn-glycero-3-phosphate + ADP + H(+) [RHEA:40339]
  1,2-di-(5Z,8Z,11Z,14Z)-eicosatetraenoyl-sn-glycerol + ATP = 1,2-di-(5Z,8Z,11Z,14Z)-eicosatetraenoyl-sn-glycero-3-phosphate + ADP + H(+) [RHEA:40351]
  1-hexadecanoyl-2-(5Z,8Z,11Z,14Z-eicosatetraenoyl)-sn-glycerol + ATP = 1-hexadecanoyl-2-(5Z,8Z,11Z,14Z-eicosatetraenoyl)-sn-glycero-3-phosphate + ADP + H(+) [RHEA:40335]
  1-eicosanoyl-2-(5Z,8Z,11Z,14Z)-eicosatetraenoyl-sn-glycerol + ATP = 1-eicosanoyl-2-(5Z,8Z,11Z,14Z)-eicosatetraenoyl-sn-glycero-3-phosphate + ADP + H(+) [RHEA:40331]
  1,2-di-(9Z,12Z-octadecadienoyl)-sn-glycerol + ATP = 1,2-di-(9Z,12Z-octadecadienoyl)-sn-glycero-3-phosphate + ADP + H(+) [RHEA:40355]
